RNA processing > organelle machinery > RNA modification > C-to-U RNA editing > PPR-type RNA editing factor activities > RNA editing factor (OTP71)
Lupinus albus, MapMan bin assignment (PLAZA 5.0)

Identifier: 16.11.3.3.4.27
Parent bin: RNA processing > organelle machinery > RNA modification > C-to-U RNA editing > PPR-type RNA editing factor activities

Genes assigned to this bin (2):
- Lalb_Chr04g0257851
- Lalb_Chr08g0236661
